Organism: Homo sapiens

Components:
1. CCL14 (C-C motif chemokine 14, UniProt Q16627)
2. DNLZ (DNL-type zinc finger protein, UniProt Q5SXM8)

hu.MAP: huMAP3_05055.1
Evidence: machine learning method evidence used in automatic assertion (ECO:0008004)

Complex: Predicted complex CCL14-DNLZ
Complex Portal accession: CPX-24379